Organism: Nocardioides scoriae. Proteins placed by automatic annotation (unreviewed entries).

Sub-pathway: AMP from IMP
Step 1 of 2: adenylosuccinate synthase (EC 6.3.4.4). Genes: purA (SAMN04488570_3199, A0A1H1WLV0)
  IMP + L-aspartate + GTP = N(6)-(1,2-dicarboxyethyl)-AMP + GDP + phosphate + 2 H(+) [RHEA:15753]
Step 2 of 2: adenylosuccinate lyase (EC 4.3.2.2). Genes: SAMN04488570_3203 (A0A1H1WNJ8)
  (2S)-2-[5-amino-1-(5-phospho-beta-D-ribosyl)imidazole-4-carboxamido]succinate = 5-amino-1-(5-phospho-beta-D-ribosyl)imidazole-4-carboxamide + fumarate [RHEA:23920]
  N(6)-(1,2-dicarboxyethyl)-AMP = fumarate + AMP [RHEA:16853]

Pathway: AMP biosynthesis via de novo pathway (purine metabolism) in Nocardioides scoriae.
